A KEGG organism pathway
Organism: Maize bushy stunt phytoplasma (Prokaryotes > Bacteria > Mycoplasmatota > Phytoplasma)
Projected from a reference pathway through KEGG orthologs, so not all of it need apply to this organism.

## Reactions
- L-Selenocysteine => L-Alanine + Hydrogen selenide. L-Selenocysteine + Reduced acceptor <=> Hydrogen selenide + L-Alanine + Acceptor (R03599, EC 4.4.1.16). Catalysed by cysteine desulfurase / selenocysteine lyase: csdB (MBSPM3_v1c2330).
- L-Selenomethionine => Selenomethionyl-tRNA(Met). ATP + L-Selenomethionine + tRNA(Met) <=> AMP + Diphosphate + Selenomethionyl-tRNA(Met) (R04773, EC 6.1.1.10). Catalysed by methionyl-tRNA synthetase: metG (MBSPM3_v1c3500).

This pathway is Selenocompound metabolism - Maize bushy stunt phytoplasma.
KEGG pathway mbp00450
Class: Metabolism > Metabolism of other amino acids
